Organism: Homo sapiens
Evidence: text mining, prediction, high-throughput screens or automatic expansion of pathway diagrams; not curated as such by hand

Text-mined or predicted regulation:
- NCOA1 (Nuclear receptor coactivator 1) induces transcription of [this gene product] [ExTRI; PMID 11682626]
- NFKB1 complex induces transcription of [this gene product] [ExTRI; PMID 23168409]
- NFKB1+NFKB2 complex induces transcription of [this gene product] [ExTRI; PMID 23168409]
- NFKB1+REL complex induces transcription of [this gene product] [ExTRI; PMID 23168409]
- NFKB1+RELA complex induces transcription of [this gene product] [ExTRI; PMID 23168409]
- NFKB1+RELB complex induces transcription of [this gene product] [ExTRI; PMID 23168409]
- NFKB2 complex induces transcription of [this gene product] [ExTRI; PMID 23168409]
- NFKB2+REL complex induces transcription of [this gene product] [ExTRI; PMID 23168409]
- NFKB2+RELA complex induces transcription of [this gene product] [ExTRI; PMID 23168409]
- NFKB2+RELB complex induces transcription of [this gene product] [ExTRI; PMID 23168409]
- REL complex induces transcription of [this gene product] [ExTRI; PMID 23168409]
- RELA complex induces transcription of [this gene product] [ExTRI; PMID 23168409]
- RELA+RELB complex induces transcription of [this gene product] [ExTRI; PMID 23168409]
- RELB complex induces transcription of [this gene product] [ExTRI; PMID 23168409]
- REL+RELA complex induces transcription of [this gene product] [ExTRI; PMID 23168409]
- REL+RELB complex induces transcription of [this gene product] [ExTRI; PMID 23168409]
- Transcription factors without a cited paper, each regulates transcription of [this gene product]: BACH2, GFI1B, KLF13, MBD1, NEUROD1, NFYA, NFYB, PBX2, PKNOX1, SOX13, TGIF2, ZEB1, ZEB2, ZHX2, ZNF274 [ReMap, DoRothEA confidence D]; CEBPA, FOS, GATA3 [PAZAR, DoRothEA confidence D]; CTCF, EGR1, ZNF263 [ENCODE-distal, PAZAR, DoRothEA confidence D]; E2F1, E2F6, GABPA, GATA2, HDAC2, HEY1, IRF1, MAFK, MAX, MYC, REST, SPI1, TAF1, TAL1, TBP [ENCODE-distal]; EP300 [ENCODE-distal, ENCODE-proximal]; RELA [IntAct, DoRothEA confidence D]; RXRA, TFAP2C [ENCODE-proximal]; SP1 [ENCODE-proximal, ReMap, DoRothEA confidence D]; STAT1 [ENCODE-proximal, PAZAR, DoRothEA confidence D]; ZBTB7A [ENCODE-distal, ReMap, DoRothEA confidence D]

Target: C3
Identifier: P01024
Protein name: Complement C3